UMP biosynthesis via salvage pathway in Murinocardiopsis flavida

Class: Pyrimidine metabolism. Proteins placed by automatic annotation (unreviewed entries).

Sub-pathway: UMP from uracil
Step 1 of 1: uracil phosphoribosyltransferase (EC 2.4.2.9). Genes: upp (CLV63_115133, A0A2P8DE21)
  UMP + diphosphate = 5-phospho-alpha-D-ribose 1-diphosphate + uracil [RHEA:13017]
